# Purine metabolism - Corynebacterium ulcerans 809
KEGG pathway cuc00230
Organism: Corynebacterium ulcerans 809 (Prokaryotes > Bacteria > Actinomycetota > Corynebacterium)
The steps and any description are KEGG's general ones. This genome's genes are matched to them by orthology.
Class: Metabolism > Nucleotide metabolism

De novo purine biosynthesis, PRPP + glutamine => IMP (module M00048, complete in this genome):
(1) 5-Phospho-alpha-D-ribose 1-diphosphate + L-Glutamine => 5-Phosphoribosylamine. 5-Phosphoribosylamine + Diphosphate + L-Glutamate <=> L-Glutamine + 5-Phospho-alpha-D-ribose 1-diphosphate + H2O (R01072, EC 2.4.2.14). Catalysed by amidophosphoribosyltransferase: purF (CULC809_01796).
(2) 5-Phosphoribosylamine => 5'-Phosphoribosylglycinamide. ATP + 5-Phosphoribosylamine + Glycine <=> ADP + Orthophosphate + 5'-Phosphoribosylglycinamide (R04144, EC 6.3.4.13). Catalysed by phosphoribosylamine---glycine ligase: CULC809_01810.
(3) 5'-Phosphoribosylglycinamide => 5'-Phosphoribosyl-N-formylglycinamide. 10-Formyltetrahydrofolate + 5'-Phosphoribosylglycinamide <=> Tetrahydrofolate + 5'-Phosphoribosyl-N-formylglycinamide (R04325, EC 2.1.2.2). Catalysed by phosphoribosylglycinamide formyltransferase 1: purN (CULC809_00688). Alternatively: Formate + ATP + 5'-Phosphoribosylglycinamide <=> ADP + Orthophosphate + 5'-Phosphoribosyl-N-formylglycinamide (R06974, EC 6.3.1.21). Catalysed by phosphoribosylglycinamide formyltransferase 2: purT (CULC809_01914).
(4) 5'-Phosphoribosyl-N-formylglycinamide => 2-(Formamido)-N1-(5'-phosphoribosyl)acetamidine. ATP + 5'-Phosphoribosyl-N-formylglycinamide + L-Glutamine + H2O <=> ADP + Orthophosphate + 2-(Formamido)-N1-(5'-phosphoribosyl)acetamidine + L-Glutamate (R04463, EC 6.3.5.3). Catalysed by phosphoribosylformylglycinamidine synthase subunit PurS: CULC809_01803; phosphoribosylformylglycinamidine synthase subunit PurQ / glutaminase: purQ (CULC809_01802); phosphoribosylformylglycinamidine synthase subunit PurL: purL (CULC809_01801).
(5) 2-(Formamido)-N1-(5'-phosphoribosyl)acetamidine => Aminoimidazole ribotide. ATP + 2-(Formamido)-N1-(5'-phosphoribosyl)acetamidine <=> ADP + Orthophosphate + Aminoimidazole ribotide (R04208, EC 6.3.3.1). Catalysed by phosphoribosylformylglycinamidine cyclo-ligase: purM (CULC809_01795).
(6) Aminoimidazole ribotide => 5-Carboxyamino-1-(5-phospho-D-ribosyl)imidazole. ATP + Aminoimidazole ribotide + HCO3- <=> ADP + Orthophosphate + 5-Carboxyamino-1-(5-phospho-D-ribosyl)imidazole (R07404, EC 6.3.4.18). Catalysed by 5-(carboxyamino)imidazole ribonucleotide synthase: purK (CULC809_00542).
(7) 5-Carboxyamino-1-(5-phospho-D-ribosyl)imidazole <=> 1-(5-Phospho-D-ribosyl)-5-amino-4-imidazolecarboxylate (R07405, EC 5.4.99.18). Catalysed by 5-(carboxyamino)imidazole ribonucleotide mutase: purE (CULC809_00543).
(8) 1-(5-Phospho-D-ribosyl)-5-amino-4-imidazolecarboxylate <=> 1-(5'-Phosphoribosyl)-5-amino-4-(N-succinocarboxamide)-imidazole. ATP + 1-(5-Phospho-D-ribosyl)-5-amino-4-imidazolecarboxylate + L-Aspartate <=> ADP + Orthophosphate + 1-(5'-Phosphoribosyl)-5-amino-4-(N-succinocarboxamide)-imidazole (R04591, EC 6.3.2.6). Catalysed by phosphoribosylaminoimidazole-succinocarboxamide synthase: purC (CULC809_01806).
(9) 1-(5'-Phosphoribosyl)-5-amino-4-(N-succinocarboxamide)-imidazole <=> 1-(5'-Phosphoribosyl)-5-amino-4-imidazolecarboxamide. 1-(5'-Phosphoribosyl)-5-amino-4-(N-succinocarboxamide)-imidazole <=> Fumarate + 1-(5'-Phosphoribosyl)-5-amino-4-imidazolecarboxamide (R04559, EC 4.3.2.2). Catalysed by adenylosuccinate lyase: purB (CULC809_01807).
(10) 1-(5'-Phosphoribosyl)-5-amino-4-imidazolecarboxamide => 1-(5'-Phosphoribosyl)-5-formamido-4-imidazolecarboxamide. 10-Formyltetrahydrofolate + 1-(5'-Phosphoribosyl)-5-amino-4-imidazolecarboxamide <=> Tetrahydrofolate + 1-(5'-Phosphoribosyl)-5-formamido-4-imidazolecarboxamide (R04560, EC 2.1.2.3). Catalysed by phosphoribosylaminoimidazolecarboxamide formyltransferase / IMP cyclohydrolase: purH (CULC809_00689).
(11) 1-(5'-Phosphoribosyl)-5-formamido-4-imidazolecarboxamide <=> IMP. IMP + H2O <=> 1-(5'-Phosphoribosyl)-5-formamido-4-imidazolecarboxamide (R01127, EC 3.5.4.10). Catalysed by phosphoribosylaminoimidazolecarboxamide formyltransferase / IMP cyclohydrolase: purH.

Guanine ribonucleotide biosynthesis, IMP => GDP,GTP (module M00050, complete in this genome):
(1) IMP => Xanthosine 5'-phosphate. IMP + NAD+ + H2O <=> Xanthosine 5'-phosphate + NADH + H+ (R01130, EC 1.1.1.205). Catalysed by IMP dehydrogenase: guaB (CULC809_00471), CULC809_00472.
(2) Xanthosine 5'-phosphate => GMP. ATP + Xanthosine 5'-phosphate + Ammonia <=> AMP + Diphosphate + GMP (R01230, EC 6.3.5.2). Catalysed by GMP synthase (glutamine-hydrolysing): guaA (CULC809_00474), CULC809_01137. Alternatively: ATP + Xanthosine 5'-phosphate + L-Glutamine + H2O <=> AMP + Diphosphate + GMP + L-Glutamate (R01231, EC 6.3.5.2). Catalysed by GMP synthase (glutamine-hydrolysing): guaA, CULC809_01137.
(3) GMP <=> GDP. ATP + GMP <=> ADP + GDP (R00332, EC 2.7.4.8). Catalysed by guanylate kinase: gmk (CULC809_01227).
(4) GDP <=> GTP. ATP + GDP <=> ADP + GTP (R00330, EC 2.7.4.6). Catalysed by nucleoside-diphosphate kinase: ndk (CULC809_01670).

Adenine ribonucleotide biosynthesis, IMP => ADP,ATP (module M00049, complete in this genome):
(1) IMP => N6-(1,2-Dicarboxyethyl)-AMP. GTP + IMP + L-Aspartate <=> GDP + Orthophosphate + N6-(1,2-Dicarboxyethyl)-AMP (R01135, EC 6.3.4.4). Catalysed by adenylosuccinate synthase: purA (CULC809_01930).
(2) N6-(1,2-Dicarboxyethyl)-AMP => AMP. N6-(1,2-Dicarboxyethyl)-AMP <=> Fumarate + AMP (R01083, EC 4.3.2.2). Catalysed by adenylosuccinate lyase: purB.
(3) AMP <=> ADP. ATP + AMP <=> 2 ADP (R00127, EC 2.7.4.3). Catalysed by adenylate kinase: adk (CULC809_00432).
(4) ADP <=> ATP. ATP + NDP <=> ADP + Nucleoside triphosphate (R00331, EC 2.7.4.6). Catalysed by nucleoside-diphosphate kinase: ndk.

Deoxyribonucleotide biosynthesis, ADP/GDP/CDP/UDP => dATP/dGTP/dCTP/dUTP (module M00053, complete in this genome):
(1) ADP => dADP. dADP + Thioredoxin disulfide + H2O <=> Thioredoxin + ADP (R02017, EC 1.17.4.1). Catalysed by ribonucleoside-diphosphate reductase alpha chain: nrdE (CULC809_01746); ribonucleoside-diphosphate reductase beta chain: nrdF1 (CULC809_01744), nrdF2 (CULC809_01799).
(2) dADP <=> dATP. ATP + dADP <=> ADP + dATP (R01137, EC 2.7.4.6). Catalysed by nucleoside-diphosphate kinase: ndk.
(3) New starting compound: GDP => dGDP. dGDP + Thioredoxin disulfide + H2O <=> GDP + Thioredoxin (R02019, EC 1.17.4.1). Catalysed by ribonucleoside-diphosphate reductase alpha chain: nrdE; ribonucleoside-diphosphate reductase beta chain: nrdF1, nrdF2.
(4) dGDP <=> dGTP. ATP + dGDP <=> ADP + dGTP (R01857, EC 2.7.4.6). Catalysed by nucleoside-diphosphate kinase: ndk.
(5) New starting compound: CDP => dCDP. dCDP + Thioredoxin disulfide + H2O <=> Thioredoxin + CDP (R02024, EC 1.17.4.1). Catalysed by ribonucleoside-diphosphate reductase alpha chain: nrdE; ribonucleoside-diphosphate reductase beta chain: nrdF1, nrdF2.
(6) dCDP => dCTP. ATP + dCDP <=> ADP + dCTP (R02326, EC 2.7.4.6). Catalysed by nucleoside-diphosphate kinase: ndk.
(7) New starting compound: UDP => dUDP. dUDP + Thioredoxin disulfide + H2O <=> Thioredoxin + UDP (R02018, EC 1.17.4.1). Catalysed by ribonucleoside-diphosphate reductase alpha chain: nrdE; ribonucleoside-diphosphate reductase beta chain: nrdF1, nrdF2.
(8) dUDP => dUTP. ATP + dUDP <=> ADP + dUTP (R02331, EC 2.7.4.6). Catalysed by nucleoside-diphosphate kinase: ndk.

Adenine ribonucleotide degradation, AMP => Urate (module M00958, partly present):
(1) AMP => IMP. Reaction R00181. No gene is listed for this step.
(2) IMP => Inosine. IMP + H2O <=> Inosine + Orthophosphate (R01126, EC 3.1.3.5). Catalysed by 5'-nucleotidase: nagD (CULC809_01585).
(3) From the substrate of step 1: AMP => Adenosine. AMP + H2O <=> Adenosine + Orthophosphate (R00183, EC 3.1.3.5). Catalysed by 5'-nucleotidase: nagD.
(4) Adenosine => Inosine. Adenosine + H2O <=> Inosine + Ammonia (R01560, EC 3.5.4.4). Catalysed by adenosine deaminase: CULC809_00513; purine-nucleoside/S-methyl-5'-thioadenosine phosphorylase / adenosine deaminase: CULC809_01492.
(5) Inosine <=> Hypoxanthine. Inosine + Orthophosphate <=> Hypoxanthine + alpha-D-Ribose 1-phosphate (R01863, EC 2.4.2.1). Catalysed by purine-nucleoside phosphorylase: deoD (CULC809_00212); purine-nucleoside/S-methyl-5'-thioadenosine phosphorylase / adenosine deaminase: CULC809_01492.
(6) Hypoxanthine => Xanthine. Reaction R01768 or R01769. No gene is listed for this step.
(7) Xanthine => Urate. Reaction R02103 or R02107. No gene is listed for this step.

Guanine ribonucleotide degradation, GMP => Urate (module M00959, partly present):
(1) GMP => Guanosine. GMP + H2O <=> Guanosine + Orthophosphate (R01227, EC 3.1.3.5). Catalysed by 5'-nucleotidase: nagD.
(2) Guanosine <=> Guanine. Guanosine + Orthophosphate <=> Guanine + alpha-D-Ribose 1-phosphate (R02147, EC 2.4.2.1). Catalysed by purine-nucleoside phosphorylase: deoD; purine-nucleoside/S-methyl-5'-thioadenosine phosphorylase / adenosine deaminase: CULC809_01492.
(3) Guanine => Xanthine. Reaction R01676. No gene is listed for this step.
(4) Xanthine => Urate. Reaction R02103 or R02107. No gene is listed for this step.

Further reactions:
D-Ribose 5-phosphate => 5-Phospho-alpha-D-ribose 1-diphosphate. ATP + D-Ribose 5-phosphate <=> AMP + 5-Phospho-alpha-D-ribose 1-diphosphate (R01049, EC 2.7.6.1). Catalysed by ribose-phosphate pyrophosphokinase: prsA (CULC809_00747).
1-(5'-Phosphoribosyl)-5-amino-4-imidazolecarboxamide <=> 5-Amino-4-imidazolecarboxyamide. 1-(5'-Phosphoribosyl)-5-amino-4-imidazolecarboxamide + Diphosphate <=> 5-Amino-4-imidazolecarboxyamide + 5-Phospho-alpha-D-ribose 1-diphosphate (R04378, EC 2.4.2.7). Catalysed by adenine phosphoribosyltransferase: apt (CULC809_01266).
AMP => Adenine. AMP + H2O <=> Adenine + D-Ribose 5-phosphate (R00182, EC 3.2.2.4). Catalysed by AMP nucleosidase: amn (CULC809_00095).
Hypoxanthine => IMP. IMP + Diphosphate <=> Hypoxanthine + 5-Phospho-alpha-D-ribose 1-diphosphate (R01132, EC 2.4.2.8). Catalysed by hypoxanthine phosphoribosyltransferase: hpt (CULC809_01865).
Adenine <=> Deoxyadenosine. Deoxyadenosine + Orthophosphate <=> Adenine + 2-Deoxy-D-ribose 1-phosphate (R02557, EC 2.4.2.1). Catalysed by purine-nucleoside phosphorylase: deoD.
dAMP <=> dADP. ATP + dAMP <=> ADP + dADP (R01547, EC 2.7.4.3). Catalysed by adenylate kinase: adk.
dAMP <=> Deoxyadenosine. dAMP + H2O <=> Deoxyadenosine + Orthophosphate (R02088, EC 3.1.3.5). Catalysed by 5'-nucleotidase: nagD.
Deoxyadenosine => Deoxyinosine. Deoxyadenosine + H2O <=> Deoxyinosine + Ammonia (R02556, EC 3.5.4.4). Catalysed by adenosine deaminase: CULC809_00513.
Deoxyinosine <=> Hypoxanthine. Deoxyinosine + Orthophosphate <=> Hypoxanthine + 2-Deoxy-D-ribose 1-phosphate (R02748, EC 2.4.2.1). Catalysed by purine-nucleoside phosphorylase: deoD.
AMP <=> Adenine. AMP + Diphosphate <=> Adenine + 5-Phospho-alpha-D-ribose 1-diphosphate (R00190, EC 2.4.2.7). Catalysed by adenine phosphoribosyltransferase: apt.
Inosine => Hypoxanthine. Inosine + H2O <=> Hypoxanthine + D-Ribose (R01770, EC 3.2.2.2). Catalysed by inosine/uridine nucleosidase: iunH1 (CULC809_01845).
Adenosine <=> Adenine. Adenosine + Orthophosphate <=> Adenine + alpha-D-Ribose 1-phosphate (R01561, EC 2.4.2.1). Catalysed by purine-nucleoside phosphorylase: deoD; purine-nucleoside/S-methyl-5'-thioadenosine phosphorylase / adenosine deaminase: CULC809_01492.
Xanthine => Xanthosine 5'-phosphate. Xanthosine 5'-phosphate + Diphosphate <=> Xanthine + 5-Phospho-alpha-D-ribose 1-diphosphate (R02142, EC 2.4.2.8). Catalysed by hypoxanthine phosphoribosyltransferase: hpt.
Xanthosine 5'-phosphate => Xanthosine. Xanthosine 5'-phosphate + H2O <=> Xanthosine + Orthophosphate (R02719, EC 3.1.3.5). Catalysed by 5'-nucleotidase: nagD.
Xanthosine <=> Xanthine. Xanthosine + Orthophosphate <=> Xanthine + alpha-D-Ribose 1-phosphate (R02297, EC 2.4.2.1). Catalysed by purine-nucleoside phosphorylase: deoD.
Urea => HCO3- + Ammonia. Urea + 2 H2O <=> HCO3- + 2 Ammonia (R13420, EC 3.5.1.5). Catalysed by urease subunit alpha: ureC (CULC809_01999); urease subunit beta: ureB (CULC809_02000); urease subunit gamma: ureA (CULC809_02001).
ADP => P1,P4-Bis(5'-adenosyl)tetraphosphate. ADP + ATP <=> Orthophosphate + P1,P4-Bis(5'-adenosyl)tetraphosphate (R00126, EC 2.7.7.53). Catalysed by ATP adenylyltransferase: CULC809_01283.
ATP => 3',5'-Cyclic AMP. ATP <=> 3',5'-Cyclic AMP + Diphosphate (R00089, EC 4.6.1.1). Catalysed by adenylate cyclase: cya (CULC809_00271).
ATP => dATP. ATP + Formate <=> dATP + CO2 + H2O (R11634, EC 1.1.98.6). Catalysed by ribonucleoside-triphosphate reductase (formate): nrdD (CULC809_00380).
GMP => IMP. IMP + Ammonia + NADP+ <=> GMP + NADPH + H+ (R01134, EC 1.7.1.7). Catalysed by GMP reductase: CULC809_01556.
Guanine => GMP. GMP + Diphosphate <=> Guanine + 5-Phospho-alpha-D-ribose 1-diphosphate (R01229, EC 2.4.2.8). Catalysed by hypoxanthine phosphoribosyltransferase: hpt.
dGTP => dGMP. dGTP + H2O <=> dGMP + Diphosphate (R01855, EC 3.6.1.-). Catalysed by XTP/dITP diphosphohydrolase: CULC809_01727.
dGMP <=> Deoxyguanosine. dGMP + H2O <=> Deoxyguanosine + Orthophosphate (R01968, EC 3.1.3.5). Catalysed by 5'-nucleotidase: nagD.
dGMP <=> dGDP. ATP + dGMP <=> ADP + dGDP (R02090, EC 2.7.4.8). Catalysed by guanylate kinase: gmk.
N6-Succino-2-amino-2'-deoxyadenylate => dZMP. N6-Succino-2-amino-2'-deoxyadenylate <=> dZMP + Fumarate (R12851, EC 4.3.2.2). Catalysed by adenylosuccinate lyase: purB.
dZMP => dZDP. dZMP + ATP <=> dZDP + ADP (R12852, EC 2.7.4.8). Catalysed by guanylate kinase: gmk.
dZDP => dZTP. dZDP + ATP <=> dZTP + ADP (R12853, EC 2.7.4.6). Catalysed by nucleoside-diphosphate kinase: ndk.
Deoxyguanosine <=> Guanine. Deoxyguanosine + Orthophosphate <=> Guanine + 2-Deoxy-D-ribose 1-phosphate (R01969, EC 2.4.2.1). Catalysed by purine-nucleoside phosphorylase: deoD.
dGTP => Deoxyguanosine. dGTP + H2O <=> Deoxyguanosine + Triphosphate (R01856, EC 3.1.5.1). Catalysed by dGTPase: dgt (CULC809_01595).
GTP => Guanosine 3'-diphosphate 5'-triphosphate. ATP + GTP <=> AMP + Guanosine 3'-diphosphate 5'-triphosphate (R00429, EC 2.7.6.5). Catalysed by GTP diphosphokinase / guanosine-3',5'-bis(diphosphate) 3'-diphosphatase: rel (CULC809_01265).
Guanosine 3'-diphosphate 5'-triphosphate <=> Guanosine 3',5'-bis(diphosphate). Guanosine 3'-diphosphate 5'-triphosphate + H2O <=> Guanosine 3',5'-bis(diphosphate) + Orthophosphate (R03409, EC 3.6.1.11, 3.6.1.40). Catalysed by exopolyphosphatase / guanosine-5'-triphosphate,3'-diphosphate pyrophosphatase: CULC809_00305, CULC809_00759.
Guanosine 3',5'-bis(diphosphate) <=> GDP. Guanosine 3',5'-bis(diphosphate) + H2O <=> GDP + Diphosphate (R00336, EC 3.1.7.2). Catalysed by GTP diphosphokinase / guanosine-3',5'-bis(diphosphate) 3'-diphosphatase: rel.
GTP => 3',5'-Cyclic GMP. GTP <=> 3',5'-Cyclic GMP + Diphosphate (R00434, EC 4.6.1.1). Catalysed by adenylate cyclase: cya.
GTP => dGTP. GTP + Formate <=> dGTP + CO2 + H2O (R11633, EC 1.1.98.6). Catalysed by ribonucleoside-triphosphate reductase (formate): nrdD.
IDP <=> ITP. ATP + IDP <=> ADP + ITP (R00722, EC 2.7.4.6). Catalysed by nucleoside-diphosphate kinase: ndk.
ITP => IMP. ITP + H2O <=> IMP + Diphosphate (R00720, EC 3.6.1.66). Catalysed by XTP/dITP diphosphohydrolase: CULC809_01727.
alpha-D-Ribose 1-phosphate <=> D-Ribose 5-phosphate (R01057, EC 5.4.2.2). Catalysed by phosphoglucomutase: pgm (CULC809_01760).
XTP => Xanthosine 5'-phosphate. XTP + H2O <=> Xanthosine 5'-phosphate + Diphosphate (R02720, EC 3.6.1.66). Catalysed by XTP/dITP diphosphohydrolase: CULC809_01727.
dIDP <=> dITP. ATP + dIDP <=> ADP + dITP (R03530, EC 2.7.4.6). Catalysed by nucleoside-diphosphate kinase: ndk.
dITP => 2'-Deoxyinosine 5'-phosphate. dITP + H2O <=> 2'-Deoxyinosine 5'-phosphate + Diphosphate (R03531, EC 3.6.1.66). Catalysed by XTP/dITP diphosphohydrolase: CULC809_01727.
Adenylyl sulfate => P1,P4-Bis(5'-adenosyl)tetraphosphate. Adenylyl sulfate + ATP <=> Sulfate + P1,P4-Bis(5'-adenosyl)tetraphosphate (R01618, EC 2.7.7.53). Catalysed by ATP adenylyltransferase: CULC809_01283.

Modules complete in this genome:
De novo purine biosynthesis, PRPP + glutamine => IMP (M00048)
Adenine ribonucleotide biosynthesis, IMP => ADP,ATP (M00049)
Guanine ribonucleotide biosynthesis, IMP => GDP,GTP (M00050)
Deoxyribonucleotide biosynthesis, ADP/GDP/CDP/UDP => dATP/dGTP/dCTP/dUTP (M00053)
PRPP biosynthesis, ribose-5P => PRPP (M00005)
